Carbohydrate-active enzymes of one genome, by CAZy family (locus or protein name [GenBank protein]).
Glycoside Hydrolases (GH) in 28 proteins; GlycosylTransferases (GT) in 45 proteins; Carbohydrate Esterases (CE) in 10 proteins; Carbohydrate-Binding Modules (CBM) in 4 proteins

GH3
  AADG42_15750 [XAN08698.1]
  AADG42_15440 [XAN08637.1]
  AADG42_01275 [XAN05995.1]
GH13
  AADG42_03690 (TreY) [XAN06448.1]
  AADG42_06690 [XAN06998.1]
  AADG42_09805 [XAN07576.1]
  AADG42_14750 [XAN08507.1]
  AADG42_08775 [XAN09423.1]
  AADG42_08770 (TreS) [XAN09422.1]
GH15
  AADG42_10785 [XAN07768.1]
GH16
  AADG42_18190 [XAN09165.1]
GH33
  AADG42_07085 [XAN07068.1]
GH65
  AADG42_05230 [XAN06734.1]
GH73
  AADG42_00655 [XAN05876.1]
GH77
  AADG42_06300 (MalQ) [XAN06930.1]
GH81
  AADG42_08935 [XAN07411.1]
GH92
  AADG42_16480 [XAN08835.1]
GH114
  AADG42_17900 [XAN09108.1]
GH128
  AADG42_07560 (fragment) [XAN09413.1]
GH183
  AADG42_11560 [XAN07916.1]
GH184
  AADG42_15255 [XAN08604.1]
  AADG42_09955 [XAN07603.1]
  AADG42_14500 [XAN08458.1]
GHnc
  AADG42_13200 [XAN08219.1]
GT1
  AADG42_15645 [XAN08677.1]
  AADG42_02085 [XAN06141.1]
GT2
  AADG42_06225 [XAN06916.1]
  AADG42_09020 [XAN07426.1]
  AADG42_18115 (fragment) [XAN09151.1]
  AADG42_18110 (fragment) [XAN09150.1]
  AADG42_03660 [XAN06442.1]
  AADG42_03915 [XAN06489.1]
  AADG42_04005 [XAN06507.1]
  AADG42_10330 [XAN07678.1]
  AADG42_06190 [XAN06909.1]
  AADG42_14935 [XAN08542.1]
  AADG42_08925 [XAN07409.1]
GT4
  AADG42_16825 [XAN08900.1]
  AADG42_14470 (GlgA) [XAN09468.1]
  AADG42_04020 [XAN06510.1]
  AADG42_16310 [XAN08802.1]
  AADG42_11100 [XAN07830.1]
  AADG42_03950 [XAN06496.1]
  AADG42_13935 [XAN08354.1]
  AADG42_03895 [XAN06485.1]
  AADG42_16475 [XAN08834.1]
  AADG42_07110 [XAN07073.1]
  AADG42_16465 (fragment) [XAN09479.1]
GT4+GT4
  AADG42_02090 [XAN06142.1]
  AADG42_03925 (fragment) [XAN06491.1]
GT20
  AADG42_17445 [XAN09020.1]
GT28
  AADG42_13640 (MurG) [XAN08297.1]
GT35
  AADG42_08780 (GlgP) [XAN07383.1]
  AADG42_08755 [XAN07380.1]
GT39
  AADG42_15835 [XAN09476.1]
GT51
  AADG42_18380 [XAN09201.1]
  AADG42_04360 [XAN06571.1]
  AADG42_00430 [XAN09359.1]
GT53
  AADG42_08785 [XAN07384.1]
GT81
  AADG42_13735 [XAN08315.1]
GT84+GH189+GH94
  AADG42_04085 [XAN06523.1]
GT87
  AADG42_13130 [XAN08206.1]
  AADG42_07595 [XAN07160.1]
  AADG42_13125 [XAN08205.1]
GT89
  AADG42_01835 (fragment) [XAN06099.1]
GT119
  AADG42_13645 (FtsW) [XAN08298.1]
  AADG42_02880 [XAN06291.1]
GTnc
  AADG42_09015 [XAN07425.1]
  AADG42_00410 [XAN05828.1]
CE4
  AADG42_08010 [XAN07239.1]
  AADG42_12580 [XAN08099.1]
  AADG42_17485 [XAN09028.1]
  AADG42_09540 [XAN07526.1]
  AADG42_07600 [XAN07161.1]
CE9
  AADG42_07030 (NagA) [XAN07059.1]
CE14
  AADG42_14525 (MshB) [XAN08463.1]
  AADG42_07170 (McA) [XAN07083.1]
  AADG42_10980 [XAN07806.1]
  AADG42_15045 (McA) [XAN08564.1]
CBM13+CBM13
  AADG42_11125 [XAN07835.1]
CBM48+GH13
  AADG42_16675 (TreZ) [XAN08873.1]
CBM50
  AADG42_17930 [XAN09114.1]
CBMnc+GH13
  AADG42_08760 (GlgB) [XAN07381.1]

The entry described above is Ammonicoccus fulvus ZF39.